# Cellular respiration > pyruvate oxidation > mitochondrial pyruvate dehydrogenase complex > component E1 heterodimer > subunit beta

Organism: Zea mays
Source: MapMan bin assignment (MapMan store resource 537)

Genes assigned to this bin (3):
- LOC542607 (pyruvate dehydrogenase E1 beta subunit)
- LOC542483 (pyruvate dehydrogenase E1 beta subunit)
- LOC541705 (pyruvate dehydrogenase 2)

Identifier: 2.2.1.1.2
Parent bin: Cellular respiration > pyruvate oxidation > mitochondrial pyruvate dehydrogenase complex > component E1 heterodimer
